Organism: Mus musculus (translated from human by orthology)
Evidence: text mining, prediction, high-throughput screens or automatic expansion of pathway diagrams; not curated as such by hand

Text-mined or predicted regulation:
Transcription factors without a cited paper, each regulates transcription of [this gene product]: Cebpa, Hnf4a [PAZAR, DoRothEA confidence D]

Target: Ct47
Identifier: A2A3U9